Tryptophan metabolism - Lysobacter antibioticus ATCC 29479
KEGG pathway laq00380
Organism: Lysobacter antibioticus ATCC 29479 (Prokaryotes > Bacteria > other Gammaproteobacteria > Lysobacter)
Derived from the reference map by orthology, which does not show that the pathway is active here.
Class: Metabolism > Amino acid metabolism

[Tryptophan metabolism, tryptophan => kynurenine => 2-aminomuconate (module M00038, partly present)]
(1) L-Tryptophan => L-Formylkynurenine. L-Tryptophan + Oxygen <=> L-Formylkynurenine (R00678, EC 1.13.11.11). Catalysed by tryptophan 2,3-dioxygenase: kynA (GLA29479_2140).
(2) L-Formylkynurenine => L-Kynurenine. Reaction R01959. No gene is listed for this step.
(3) L-Kynurenine => 3-Hydroxy-L-kynurenine. L-Kynurenine + Oxygen + NADPH + H+ <=> 3-Hydroxy-L-kynurenine + NADP+ + H2O (R01960, EC 1.14.13.9). Catalysed by kynurenine 3-monooxygenase: kmo (GLA29479_1099).
(4) 3-Hydroxy-L-kynurenine => 3-Hydroxyanthranilate. 3-Hydroxy-L-kynurenine + H2O <=> 3-Hydroxyanthranilate + L-Alanine (R02668, EC 3.7.1.3). Catalysed by kynureninase: kynU (GLA29479_1098).
(5) 3-Hydroxyanthranilate => 2-Amino-3-carboxymuconate semialdehyde. 3-Hydroxyanthranilate + Oxygen <=> 2-Amino-3-carboxymuconate semialdehyde (R02665, EC 1.13.11.6). Catalysed by 3-hydroxyanthranilate 3,4-dioxygenase: nbaC (GLA29479_1096).
(6) 2-Amino-3-carboxymuconate semialdehyde => 2-Aminomuconate semialdehyde. 2-Amino-3-carboxymuconate semialdehyde <=> 2-Aminomuconate semialdehyde + CO2 (R04323, EC 4.1.1.45). Catalysed by aminocarboxymuconate-semialdehyde decarboxylase: GLA29479_1097.
(7) 2-Aminomuconate semialdehyde => 2-Aminomuconate. 2-Aminomuconate semialdehyde + NAD+ + H2O <=> 2-Aminomuconate + H+ + NADH (R03889, EC 1.2.1.32). Catalysed by aminomuconate-semialdehyde/2-hydroxymuconate-6-semialdehyde dehydrogenase: GLA29479_1093.

[Further reactions]
3-Hydroxyanthranilate => Cinnavalininate. 2 3-Hydroxyanthranilate + 4 Oxygen <=> Cinnavalininate + 2 Superoxide + 2 Hydrogen peroxide + 2 H+ (R02670, EC 1.11.1.21, 1.11.1.6). Catalysed by catalase: GLA29479_474, katB (GLA29479_2602); catalase-peroxidase: katG (GLA29479_1479).
(Indol-3-yl)acetamide => Indole-3-acetate. (Indol-3-yl)acetamide + H2O <=> Indole-3-acetate + Ammonia (R03096, EC 3.5.1.4). Catalysed by amidase: GLA29479_3283, pam (GLA29479_3373).
L-Formylkynurenine => Formylanthranilate. L-Formylkynurenine + H2O <=> Formylanthranilate + L-Alanine (R03936, EC 3.7.1.3). Catalysed by kynureninase: kynU.
L-Kynurenine => Anthranilate. L-Kynurenine + H2O <=> Anthranilate + L-Alanine (R00987, EC 3.7.1.3). Catalysed by kynureninase: kynU.
2-Oxoadipate => Glutaryl-CoA. 2-Oxoadipate + CoA + NAD+ <=> Glutaryl-CoA + CO2 + NADH + H+ (R01933, EC 1.2.1.-). Catalysed by dihydrolipoyl dehydrogenase: lpdA (GLA29479_1155), lpdA (GLA29479_2330); 2-oxoglutarate dehydrogenase E2 component (dihydrolipoamide succinyltransferase): sucB (GLA29479_1154).
Glutaryl-CoA => Crotonoyl-CoA. Glutaryl-CoA + Electron-transferring flavoprotein <=> Crotonoyl-CoA + Reduced electron-transferring flavoprotein + CO2 (R02488, EC 1.3.8.6). Catalysed by glutaryl-CoA dehydrogenase: GLA29479_1648.
Crotonoyl-CoA => (S)-3-Hydroxybutanoyl-CoA. (S)-3-Hydroxybutanoyl-CoA <=> Crotonoyl-CoA + H2O (R03026, EC 4.2.1.17). Catalysed by 3-hydroxyacyl-CoA dehydrogenase / enoyl-CoA hydratase / 3-hydroxybutyryl-CoA epimerase: GLA29479_4890.
(S)-3-Hydroxybutanoyl-CoA => Acetoacetyl-CoA. (S)-3-Hydroxybutanoyl-CoA + NAD+ <=> Acetoacetyl-CoA + NADH + H+ (R01975, EC 1.1.1.35). Catalysed by 3-hydroxyacyl-CoA dehydrogenase / enoyl-CoA hydratase / 3-hydroxybutyryl-CoA epimerase: GLA29479_4890.
Acetoacetyl-CoA => Acetyl-CoA. 2 Acetyl-CoA <=> CoA + Acetoacetyl-CoA (R00238, EC 2.3.1.9). Catalysed by acetyl-CoA C-acetyltransferase: GLA29479_3, GLA29479_3838.
2-Aminomuconate => gamma-Oxalocrotonate. 2-Aminomuconate + H2O <=> gamma-Oxalocrotonate + Ammonia (R03887, EC 3.5.99.5). Catalysed by 2-aminomuconate deaminase: amnD (GLA29479_1095).
